DTTP biosynthesis in Flagellimonas zhangzhouensis

Class: Pyrimidine metabolism. Proteins placed by automatic annotation (unreviewed entries).

Member: thymidylate synthase (EC 2.1.1.45). Genes: thyA (SAMN04487892_2604, A0A1H2X6P6)
  dUMP + (6R)-5,10-methylene-5,6,7,8-tetrahydrofolate = 7,8-dihydrofolate + dTMP [RHEA:12104]
